# Cell wall organisation > hemicellulose

Organism: Asparagus officinalis
Source: MapMan bin assignment (PLAZA 5.0)

Cell wall organisation > hemicellulose > xyloglucan (9):
- evm.TU.AsparagusV1_01.3010.V1.1
- evm.TU.AsparagusV1_02.1753.V1.1
- evm.TU.AsparagusV1_04.2733.V1.1
- evm.TU.AsparagusV1_04.283.V1.1
- evm.TU.AsparagusV1_07.178.V1.1
- evm.TU.AsparagusV1_08.1342.V1.1
- evm.TU.AsparagusV1_08.2353.V1.1
- evm.TU.AsparagusV1_09.832.V1.1
- evm.TU.AsparagusV1_10.1863.V1.1

Cell wall organisation > hemicellulose > xylan (28):
evm.TU.AsparagusV1_10.1550.V1.1 evm.TU.AsparagusV1_03.2453.V1.1 evm.TU.AsparagusV1_07.2502.V1.1 evm.TU.AsparagusV1_08.3413.V1.1 evm.TU.AsparagusV1_02.2208.V1.1 evm.TU.AsparagusV1_08.1874.V1.1 evm.TU.AsparagusV1_07.428.V1.1 evm.TU.AsparagusV1_02.325.V1.1 evm.TU.AsparagusV1_10.976.V1.1 evm.TU.AsparagusV1_05.3228.V1.1 evm.TU.AsparagusV1_05.1901.V1.1 evm.TU.AsparagusV1_01.3295.V1.1 evm.TU.AsparagusV1_08.3392.V1.1 evm.TU.AsparagusV1_01.2549.V1.1 evm.TU.AsparagusV1_07.691.V1.1 evm.TU.AsparagusV1_05.203.V1.1 evm.TU.AsparagusV1_07.387.V1.1 evm.TU.AsparagusV1_04.2967.V1.1 evm.TU.AsparagusV1_01.456.V1.1 evm.TU.AsparagusV1_09.1582.V1.1 evm.TU.AsparagusV1_Unassigned.375.V1.1 evm.TU.AsparagusV1_09.830.V1.1 evm.TU.AsparagusV1_04.18.V1.1 evm.TU.AsparagusV1_07.2500.V1.1 evm.TU.AsparagusV1_02.324.V1.1
evm.TU.AsparagusV1_05.810.V1.1 evm.TU.AsparagusV1_07.605.V1.1 evm.TU.AsparagusV1_04.1267.V1.1

Cell wall organisation > hemicellulose > heteromannan (29):
- evm.TU.AsparagusV1_01.2640.V1.1
- evm.TU.AsparagusV1_01.3606.V1.1
- evm.TU.AsparagusV1_01.517.V1.1
- evm.TU.AsparagusV1_01.707.V1.1
- evm.TU.AsparagusV1_02.1835.V1.1
- evm.TU.AsparagusV1_02.2282.V1.1
- evm.TU.AsparagusV1_02.517.V1.1
- evm.TU.AsparagusV1_03.22.V1.1
- evm.TU.AsparagusV1_03.23.V1.1
- evm.TU.AsparagusV1_04.1208.V1.1
- evm.TU.AsparagusV1_05.1613.V1.1
- evm.TU.AsparagusV1_05.2100.V1.1
- evm.TU.AsparagusV1_05.2422.V1.1
- evm.TU.AsparagusV1_05.278.V1.1
- evm.TU.AsparagusV1_05.3014.V1.1
- evm.TU.AsparagusV1_05.698.V1.1
- evm.TU.AsparagusV1_06.1237.V1.1
- evm.TU.AsparagusV1_07.1037.V1.1
- evm.TU.AsparagusV1_07.1839.V1.1
- evm.TU.AsparagusV1_07.3534.V1.1
- evm.TU.AsparagusV1_07.3887.V1.1
- evm.TU.AsparagusV1_07.731.V1.1
- evm.TU.AsparagusV1_07.888.V1.1
- evm.TU.AsparagusV1_07.889.V1.1
- evm.TU.AsparagusV1_08.133.V1.1
- evm.TU.AsparagusV1_08.2970.V1.1
- evm.TU.AsparagusV1_09.17.V1.1
- evm.TU.AsparagusV1_Unassigned.588.V1.1
- evm.TU.AsparagusV1_Unassigned.590.V1.1

Cell wall organisation > hemicellulose > arabinogalactan (14):
evm.TU.AsparagusV1_01.1298.V1.1, evm.TU.AsparagusV1_01.2361.V1.1, evm.TU.AsparagusV1_03.1039.V1.1, evm.TU.AsparagusV1_03.1189.V1.1, evm.TU.AsparagusV1_03.1587.V1.1, evm.TU.AsparagusV1_03.2687.V1.1, evm.TU.AsparagusV1_04.2013.V1.1, evm.TU.AsparagusV1_04.660.V1.1, evm.TU.AsparagusV1_07.3712.V1.1, evm.TU.AsparagusV1_08.1218.V1.1, evm.TU.AsparagusV1_08.3482.V1.1, evm.TU.AsparagusV1_09.1155.V1.1, evm.TU.AsparagusV1_09.1353.V1.1, evm.TU.AsparagusV1_Unassigned.496.V1.1

Identifier: 21.2
Parent bin: Cell wall organisation
Child terms with annotated genes: Cell wall organisation > hemicellulose > xyloglucan (9); Cell wall organisation > hemicellulose > xylan (28); Cell wall organisation > hemicellulose > heteromannan (29); Cell wall organisation > hemicellulose > arabinogalactan (14)
